RNA biosynthesis > transcriptional regulation > transcription factor (LFY)
Vanilla planifolia, MapMan bin assignment (PLAZA 5.0)

Identifier: 15.5.38
Parent bin: RNA biosynthesis > transcriptional regulation

Genes assigned to this bin (1):
- HPP92_021614
